5-methoxycarbonylmethyl-2-thiouridine-tRNA biosynthesis in Centropus bengalensis

Class: tRNA modification. Proteins placed by automatic annotation (unreviewed entries).

Member: tRNA carboxymethyluridine synthase (EC 2.3.1.311). Genes: Elp3 (CENBEN_R01105, A0A852LZR6)
  uridine(34) in tRNA + acetyl-CoA + S-adenosyl-L-methionine + H2O = 5-(carboxymethyl)uridine(34) in tRNA + 5'-deoxyadenosine + L-methionine + CoA + 2 H(+) [RHEA:61020]
Other members. Genes: Elp4 (CENBEN_R02885, A0A852LFK1), Elp2 (CENBEN_R06801, A0A852LP67), Elp1 (CENBEN_R13921, A0A852M2M3), Elp6 (CENBEN_R09786, A0A852M366), Urm1 (CENBEN_R05474, A0A852ME02)
